RNA polymerase in Aliamphritea ceti KCTC 42154

Genome GCF_024347215.1 (Gammaproteobacteria); 8 of 16 orthologous groups present.

- RpoA, DNA-directed RNA polymerase, alpha subunit/40 kD subunit (COG0202): OCU49_RS21540 (WP_261842589.1, 334 aa)
- RpoB, DNA-directed RNA polymerase, beta subunit/140 kD subunit (COG0085): OCU49_RS21700 (WP_261842612.1, 1366 aa)
- RpoC, DNA-directed RNA polymerase, beta' subunit/160 kD subunit (COG0086): OCU49_RS21695 (WP_261842611.1, 1407 aa)
- RpoD, DNA-directed RNA polymerase, sigma subunit (sigma70/sigma32) (COG0568): OCU49_RS01970 (WP_261843353.1, 285 aa), OCU49_RS04050 (WP_261843710.1, 321 aa), OCU49_RS04410 (WP_261843773.1, 601 aa)
- RpoE, DNA-directed RNA polymerase specialized sigma subunit, sigma24 family (COG1595): OCU49_RS05655 (WP_261844007.1, 194 aa), OCU49_RS12155 (WP_261840838.1, 195 aa), OCU49_RS12250 (WP_261840857.1, 195 aa), OCU49_RS18260 (WP_261841991.1, 189 aa), OCU49_RS19565 (WP_261842224.1, 185 aa), OCU49_RS22185 (WP_261842693.1, 203 aa), OCU49_RS22770 (WP_261842806.1, 162 aa)
- RpoN, DNA-directed RNA polymerase specialized sigma subunit, sigma54 homolog (COG1508): OCU49_RS06205 (WP_261844113.1, 502 aa)
- RpoZ, DNA-directed RNA polymerase, subunit K/omega (COG1758): OCU49_RS22755 (WP_261842804.1, 70 aa)
- FliA, DNA-directed RNA polymerase specialized sigma subunit (COG1191): OCU49_RS20470 (WP_261842401.1, 236 aa)
Not found in this genome: RpoE (COG3343), RpoEps (COG5503), RpoF (COG1460), RPB5 (COG2012), RPB7 (COG1095), RPB9 (COG1594), RPB11 (COG1761), RPC10 (COG1996)
